Selenocysteinyl-tRNA(Sec) biosynthesis in Rhodopirellula islandica

Class: Aminoacyl-tRNA biosynthesis. Proteins placed by automatic annotation (unreviewed entries).

Sub-pathway: L-seryl-tRNA(Sec) from L-serine and tRNA(Sec)
Step 1 of 1: serine--tRNA ligase (EC 6.1.1.11). Genes: serS (RISK_003878, A0A0J1BCG3)
  tRNA(Ser) + L-serine + ATP = L-seryl-tRNA(Ser) + AMP + diphosphate + H(+) [RHEA:12292]
  tRNA(Sec) + L-serine + ATP = L-seryl-tRNA(Sec) + AMP + diphosphate + H(+) [RHEA:42580]
